# Fatty acid degradation - Deinococcus maricopensis
KEGG pathway dmr00071
Organism: Deinococcus maricopensis (Prokaryotes > Bacteria > Deinococcota > Deinococcus)
Genes are placed on KEGG's reference pathway by orthology. The organism may not use every step.
Class: Metabolism > Lipid metabolism

[beta-Oxidation (module M00087, complete in this genome)]
1) Palmitoyl-CoA => trans-Hexadec-2-enoyl-CoA. Palmitoyl-CoA + FAD <=> trans-Hexadec-2-enoyl-CoA + FADH2 (R01279, EC 1.3.8.7). Catalysed by acyl-CoA dehydrogenase: Deima_2549, Deima_1219.
2) trans-Hexadec-2-enoyl-CoA <=> (S)-3-Hydroxyhexadecanoyl-CoA. (S)-3-Hydroxyhexadecanoyl-CoA <=> trans-Hexadec-2-enoyl-CoA + H2O (R04738, EC 4.2.1.17). Catalysed by enoyl-CoA hydratase: Deima_2626.
3) (S)-3-Hydroxyhexadecanoyl-CoA <=> 3-Oxopalmitoyl-CoA. (S)-3-Hydroxyhexadecanoyl-CoA + NAD+ <=> 3-Oxopalmitoyl-CoA + NADH + H+ (R04737, EC 1.1.1.35). Catalysed by 3-hydroxyacyl-CoA dehydrogenase: Deima_0378, Deima_2296.
4) 3-Oxopalmitoyl-CoA <=> Tetradecanoyl-CoA + Acetyl-CoA. Tetradecanoyl-CoA + Acetyl-CoA <=> CoA + 3-Oxopalmitoyl-CoA (R03991, EC 2.3.1.16). Catalysed by acetyl-CoA acyltransferase: Deima_2295.
5) Tetradecanoyl-CoA => trans-Tetradec-2-enoyl-CoA. Tetradecanoyl-CoA + FAD <=> trans-Tetradec-2-enoyl-CoA + FADH2 (R03990, EC 1.3.8.7). Catalysed by acyl-CoA dehydrogenase: Deima_2549, Deima_1219.
6) trans-Tetradec-2-enoyl-CoA <=> (S)-3-Hydroxytetradecanoyl-CoA. (S)-3-Hydroxytetradecanoyl-CoA <=> trans-Tetradec-2-enoyl-CoA + H2O (R04740, EC 4.2.1.17). Catalysed by enoyl-CoA hydratase: Deima_2626.
7) (S)-3-Hydroxytetradecanoyl-CoA <=> 3-Oxotetradecanoyl-CoA. (S)-3-Hydroxytetradecanoyl-CoA + NAD+ <=> 3-Oxotetradecanoyl-CoA + NADH (R04739, EC 1.1.1.35). Catalysed by 3-hydroxyacyl-CoA dehydrogenase: Deima_0378, Deima_2296.
8) 3-Oxotetradecanoyl-CoA <=> Lauroyl-CoA + Acetyl-CoA. Lauroyl-CoA + Acetyl-CoA <=> CoA + 3-Oxotetradecanoyl-CoA (R03858, EC 2.3.1.16). Catalysed by acetyl-CoA acyltransferase: Deima_2295.
9) Lauroyl-CoA => 2-trans-Dodecenoyl-CoA. Lauroyl-CoA + FAD <=> 2-trans-Dodecenoyl-CoA + FADH2 (R03857, EC 1.3.8.7). Catalysed by acyl-CoA dehydrogenase: Deima_2549, Deima_1219.
10) 2-trans-Dodecenoyl-CoA <=> (S)-3-Hydroxydodecanoyl-CoA. (S)-3-Hydroxydodecanoyl-CoA <=> 2-trans-Dodecenoyl-CoA + H2O (R04170, EC 4.2.1.17). Catalysed by enoyl-CoA hydratase: Deima_2626.
11) (S)-3-Hydroxydodecanoyl-CoA <=> 3-Oxododecanoyl-CoA. (S)-3-Hydroxydodecanoyl-CoA + NAD+ <=> 3-Oxododecanoyl-CoA + NADH + H+ (R04741, EC 1.1.1.35). Catalysed by 3-hydroxyacyl-CoA dehydrogenase: Deima_0378, Deima_2296.
12) 3-Oxododecanoyl-CoA <=> Decanoyl-CoA + Acetyl-CoA. Decanoyl-CoA + Acetyl-CoA <=> CoA + 3-Oxododecanoyl-CoA (R04742, EC 2.3.1.16). Catalysed by acetyl-CoA acyltransferase: Deima_2295.
13) Decanoyl-CoA => trans-Dec-2-enoyl-CoA. Decanoyl-CoA + FAD <=> trans-Dec-2-enoyl-CoA + FADH2 (R04754, EC 1.3.8.7). Catalysed by acyl-CoA dehydrogenase: Deima_2549, Deima_1219.
14) trans-Dec-2-enoyl-CoA <=> (S)-Hydroxydecanoyl-CoA. (S)-Hydroxydecanoyl-CoA <=> trans-Dec-2-enoyl-CoA + H2O (R04744, EC 4.2.1.17). Catalysed by enoyl-CoA hydratase: Deima_2626.
15) (S)-Hydroxydecanoyl-CoA <=> 3-Oxodecanoyl-CoA. (S)-Hydroxydecanoyl-CoA + NAD+ <=> 3-Oxodecanoyl-CoA + NADH + H+ (R04743, EC 1.1.1.35). Catalysed by 3-hydroxyacyl-CoA dehydrogenase: Deima_0378, Deima_2296.
16) 3-Oxodecanoyl-CoA <=> Octanoyl-CoA + Acetyl-CoA. Octanoyl-CoA + Acetyl-CoA <=> CoA + 3-Oxodecanoyl-CoA (R03778, EC 2.3.1.16). Catalysed by acetyl-CoA acyltransferase: Deima_2295.
17) Octanoyl-CoA => trans-Oct-2-enoyl-CoA. Octanoyl-CoA + FAD <=> trans-Oct-2-enoyl-CoA + FADH2 (R03777, EC 1.3.8.7). Catalysed by acyl-CoA dehydrogenase: Deima_2549, Deima_1219.
18) trans-Oct-2-enoyl-CoA <=> (S)-3-Hydroxyoctanoyl-CoA. (S)-3-Hydroxyoctanoyl-CoA <=> trans-Oct-2-enoyl-CoA + H2O (R04746, EC 4.2.1.17). Catalysed by enoyl-CoA hydratase: Deima_2626.
19) (S)-3-Hydroxyoctanoyl-CoA <=> 3-Oxooctanoyl-CoA. (S)-3-Hydroxyoctanoyl-CoA + NAD+ <=> 3-Oxooctanoyl-CoA + NADH + H+ (R04745, EC 1.1.1.35). Catalysed by 3-hydroxyacyl-CoA dehydrogenase: Deima_0378, Deima_2296.
20) 3-Oxooctanoyl-CoA <=> Hexanoyl-CoA + Acetyl-CoA. Hexanoyl-CoA + Acetyl-CoA <=> CoA + 3-Oxooctanoyl-CoA (R04747, EC 2.3.1.16). Catalysed by acetyl-CoA acyltransferase: Deima_2295.
21) Hexanoyl-CoA => trans-Hex-2-enoyl-CoA. Hexanoyl-CoA + FAD <=> trans-Hex-2-enoyl-CoA + FADH2 (R04751, EC 1.3.8.7). Catalysed by acyl-CoA dehydrogenase: Deima_2549, Deima_1219.
22) trans-Hex-2-enoyl-CoA <=> (S)-Hydroxyhexanoyl-CoA. (S)-Hydroxyhexanoyl-CoA <=> trans-Hex-2-enoyl-CoA + H2O (R04749, EC 4.2.1.17). Catalysed by enoyl-CoA hydratase: Deima_2626.
23) (S)-Hydroxyhexanoyl-CoA <=> 3-Oxohexanoyl-CoA. (S)-Hydroxyhexanoyl-CoA + NAD+ <=> 3-Oxohexanoyl-CoA + NADH + H+ (R04748, EC 1.1.1.35). Catalysed by 3-hydroxyacyl-CoA dehydrogenase: Deima_0378, Deima_2296.
24) 3-Oxohexanoyl-CoA <=> Butanoyl-CoA + Acetyl-CoA. Acetyl-CoA + Butanoyl-CoA <=> CoA + 3-Oxohexanoyl-CoA (R01177, EC 2.3.1.16, 2.3.1.9). Catalysed by acetyl-CoA C-acetyltransferase: Deima_0537, Deima_1183, Deima_1449; acetyl-CoA acyltransferase: Deima_2295.
25) Butanoyl-CoA => Crotonoyl-CoA. Butanoyl-CoA + FAD <=> FADH2 + Crotonoyl-CoA (R01175, EC 1.3.8.7). Catalysed by acyl-CoA dehydrogenase: Deima_2549, Deima_1219.
26) Crotonoyl-CoA <=> (S)-3-Hydroxybutanoyl-CoA. (S)-3-Hydroxybutanoyl-CoA <=> Crotonoyl-CoA + H2O (R03026, EC 4.2.1.17). Catalysed by enoyl-CoA hydratase: Deima_2626.
27) (S)-3-Hydroxybutanoyl-CoA <=> Acetoacetyl-CoA. (S)-3-Hydroxybutanoyl-CoA + NAD+ <=> Acetoacetyl-CoA + NADH + H+ (R01975, EC 1.1.1.35). Catalysed by 3-hydroxyacyl-CoA dehydrogenase: Deima_0378, Deima_2296.
28) Acetoacetyl-CoA <=> Acetyl-CoA. 2 Acetyl-CoA <=> CoA + Acetoacetyl-CoA (R00238, EC 2.3.1.16, 2.3.1.9). Catalysed by acetyl-CoA C-acetyltransferase: Deima_0537, Deima_1183, Deima_1449; acetyl-CoA acyltransferase: Deima_2295.

[Further reactions]
* Hexadecanoic acid <=> Palmitoyl-CoA. ATP + Hexadecanoic acid + CoA <=> AMP + Palmitoyl-CoA + Diphosphate (R01280, EC 6.2.1.3). Catalysed by long-chain-fatty-acid---CoA ligase: Deima_1066.
* Glutaryl-CoA => Crotonoyl-CoA. Glutaryl-CoA + FAD <=> FADH2 + Crotonoyl-CoA + CO2 (R02487, EC 1.3.8.6). Catalysed by glutaryl-CoA dehydrogenase: Deima_3076.
* Aldehyde <=> Fatty acid. Aldehyde + NAD+ + H2O <=> Fatty acid + NADH + H+ (R00631, EC 1.2.1.3). Catalysed by aldehyde dehydrogenase (NAD+): Deima_1008.

[Modules complete in this genome]
* beta-Oxidation, acyl-CoA synthesis (M00086)
* beta-Oxidation (M00087)
